# RNA biosynthesis > RNA polymerase II-dependent transcription > transcription initiation > TFIIe basal transcription factor heterodimer > subunit beta

Organism: Ananas comosus
Source: MapMan bin assignment (PLAZA 5.0)

Genes assigned to this bin (2):
- Aco011309
- Aco029091

Identifier: 15.3.3.3.2
Parent bin: RNA biosynthesis > RNA polymerase II-dependent transcription > transcription initiation > TFIIe basal transcription factor heterodimer
